A KEGG organism pathway
Organism: Pandoraea norimbergensis (Prokaryotes > Bacteria > Betaproteobacteria > Pandoraea)
Genes are placed on KEGG's reference pathway by orthology. The organism may not use every step.

## Reaction sequence 1
(1) Acetyl-CoA + Oxaloacetate <=> Citrate. Citrate + CoA <=> Acetyl-CoA + H2O + Oxaloacetate (R00351, EC 2.3.3.1). Catalysed by citrate synthase: AT302_21035, AT302_26795, AT302_24410.
(2) Citrate <=> cis-Aconitate. Citrate <=> cis-Aconitate + H2O (R01325, EC 4.2.1.3). Catalysed by aconitate hydratase: AT302_19505, AT302_25925, AT302_24455; aconitate hydratase 2 / 2-methylisocitrate dehydratase: AT302_16640.
(3) cis-Aconitate <=> Isocitrate. Isocitrate <=> cis-Aconitate + H2O (R01900, EC 4.2.1.3). Catalysed by aconitate hydratase: AT302_19505, AT302_25925, AT302_24455; aconitate hydratase 2 / 2-methylisocitrate dehydratase: AT302_16640.
(4) Isocitrate => Glyoxylate. Isocitrate <=> Succinate + Glyoxylate (R00479, EC 4.1.3.1). Catalysed by isocitrate/methylisocitrate lyase: AT302_22525.
(5) Acetyl-CoA + Glyoxylate <=> (S)-Malate. (S)-Malate + CoA <=> Acetyl-CoA + H2O + Glyoxylate (R00472, EC 2.3.3.9). Catalysed by malate synthase: AT302_08510, AT302_22465.
(6) (S)-Malate <=> Oxaloacetate. (S)-Malate + NAD+ <=> Oxaloacetate + NADH + H+ (R00342, EC 1.1.1.37). Catalysed by malate dehydrogenase: AT302_24445.

## Reaction sequence 2 (genes listed for only part of it)
(1) D-Ribulose 1,5-bisphosphate => 2-Phosphoglycolate + 3-Phospho-D-glycerate. Reaction R03140. No gene is listed for this step.
(2) 2-Phosphoglycolate => Glycolate. 2-Phosphoglycolate + H2O <=> Glycolate + Orthophosphate (R01334, EC 3.1.3.18). Catalysed by phosphoglycolate phosphatase: AT302_26885, AT302_03740, AT302_05420.
(3) Glycolate + Oxygen <=> Glyoxylate + Hydrogen peroxide (R00475, EC 1.1.3.15). Catalysed by glycolate dehydrogenase FAD-linked subunit: AT302_03210, AT302_03835; glycolate dehydrogenase FAD-binding subunit: AT302_03220, AT302_03840; glycolate dehydrogenase iron-sulfur subunit: AT302_03845.
(4) Hydrogen peroxide => Oxygen. 2 Hydrogen peroxide <=> Oxygen + 2 H2O (R00009, EC 1.11.1.6). Catalysed by catalase: AT302_09840, AT302_13120.
(5) From the product of step 3: Glyoxylate + L-Glutamate => 2-Oxoglutarate + Glycine. Glycine + 2-Oxoglutarate <=> Glyoxylate + L-Glutamate (R00372, EC 2.6.1.44). Catalysed by alanine-glyoxylate transaminase / serine-glyoxylate transaminase / serine-pyruvate transaminase: AT302_14595.
* Alternative to step 5: Glyoxylate => Glycine. L-Alanine + Glyoxylate <=> Pyruvate + Glycine (R00369, EC 2.6.1.44). Catalysed by alanine-glyoxylate transaminase / serine-glyoxylate transaminase / serine-pyruvate transaminase: AT302_14595.
(6) Glycine => L-Serine. 5,10-Methylenetetrahydrofolate + Glycine + H2O <=> Tetrahydrofolate + L-Serine (R00945, EC 2.1.2.1). Catalysed by glycine hydroxymethyltransferase: glyA (AT302_14950).
(7) L-Serine + Glyoxylate <=> Hydroxypyruvate + Glycine (R00588, EC 2.6.1.45). Catalysed by alanine-glyoxylate transaminase / serine-glyoxylate transaminase / serine-pyruvate transaminase: AT302_14595.
(8) Hydroxypyruvate => D-Glycerate. D-Glycerate + NAD+ <=> Hydroxypyruvate + NADH + H+ (R01388, EC 1.1.1.81). Catalysed by glyoxylate/hydroxypyruvate/2-ketogluconate reductase: AT302_12870, AT302_03790; glyoxylate/hydroxypyruvate reductase: AT302_13300, AT302_10145, AT302_11695. Alternatively: D-Glycerate + NADP+ <=> Hydroxypyruvate + NADPH + H+ (R01392, EC 1.1.1.79, 1.1.1.81). Catalysed by glyoxylate/hydroxypyruvate/2-ketogluconate reductase: AT302_12870, AT302_03790; glyoxylate/hydroxypyruvate reductase: AT302_13300, AT302_10145, AT302_11695.
(9) D-Glycerate => 3-Phospho-D-glycerate. Reaction R01514. No gene is listed for this step.
(10) From the product of step 7: Glycine => Ammonia. Glycine + Tetrahydrofolate + NAD+ <=> 5,10-Methylenetetrahydrofolate + Ammonia + CO2 + NADH + H+ (R01221, EC 1.4.1.27). Catalysed by glycine cleavage system P protein (glycine dehydrogenase): AT302_07300; dihydrolipoyl dehydrogenase: AT302_17570, AT302_23875; glycine cleavage system T protein (aminomethyltransferase): AT302_07310; glycine cleavage system H protein: AT302_07305.

## Further reactions
* Acetyl-CoA => Acetoacetyl-CoA. 2 Acetyl-CoA <=> CoA + Acetoacetyl-CoA (R00238, EC 2.3.1.9). Catalysed by acetyl-CoA C-acetyltransferase: AT302_10255, AT302_18240, AT302_17750, AT302_17775, AT302_02130.
* Acetoacetyl-CoA => (R)-3-Hydroxybutanoyl-CoA. (R)-3-Hydroxybutanoyl-CoA + NADP+ <=> Acetoacetyl-CoA + NADPH + H+ (R01977, EC 1.1.1.36). Catalysed by acetoacetyl-CoA reductase: AT302_17755, AT302_18790.
* Glyoxylate => 2-Hydroxy-3-oxopropanoate. 2 Glyoxylate <=> 2-Hydroxy-3-oxopropanoate + CO2 (R00013, EC 4.1.1.47). Catalysed by tartronate-semialdehyde synthase: AT302_22720.
* Formate <=> CO2. Formate + NAD+ <=> H+ + CO2 + NADH (R00519, EC 1.17.1.9). Catalysed by formate dehydrogenase: AT302_12055; formate dehydrogenase major subunit: AT302_21805, AT302_26055, AT302_26060, AT302_26250; formate dehydrogenase iron-sulfur subunit: AT302_26050, AT302_26245; formate dehydrogenase subunit delta: AT302_26255; formate dehydrogenase subunit gamma: AT302_26045, AT302_26240.
* Oxalyl-CoA => Formyl-CoA. Oxalyl-CoA <=> Formyl-CoA + CO2 (R01908, EC 4.1.1.8). Catalysed by oxalyl-CoA decarboxylase: AT302_26215.
* Formyl-CoA => Oxalyl-CoA + Formate. Formyl-CoA + Oxalate <=> Formate + Oxalyl-CoA (R07290, EC 2.8.3.16). Catalysed by formyl-CoA transferase: AT302_26210, AT302_26200.
* Glycolate <=> Glyoxylate. Glycolate + NADP+ <=> Glyoxylate + NADPH + H+ (R00465, EC 1.1.1.79). Catalysed by glyoxylate/hydroxypyruvate/2-ketogluconate reductase: AT302_12870, AT302_03790; glyoxylate/hydroxypyruvate reductase: AT302_13300, AT302_10145, AT302_11695.
* Glycolate => Glyoxylate. Glycolate + Acceptor <=> Glyoxylate + Reduced acceptor (R00476, EC 1.1.99.14). Catalysed by glycolate dehydrogenase FAD-linked subunit: AT302_03210, AT302_03835; glycolate dehydrogenase FAD-binding subunit: AT302_03220, AT302_03840; glycolate dehydrogenase iron-sulfur subunit: AT302_03845.
* L-Glutamate => L-Glutamine. ATP + L-Glutamate + Ammonia <=> ADP + Orthophosphate + L-Glutamine (R00253, EC 6.3.1.2). Catalysed by glutamine synthetase: AT302_23560.
* Hydroxypyruvate <=> 2-Hydroxy-3-oxopropanoate (R01394, EC 5.3.1.22). Catalysed by hydroxypyruvate isomerase: AT302_22725.
* D-Glycerate <=> 2-Hydroxy-3-oxopropanoate. D-Glycerate + NAD+ <=> 2-Hydroxy-3-oxopropanoate + NADH + H+ (R01745, EC 1.1.1.60). Catalysed by 2-hydroxy-3-oxopropionate reductase: AT302_22730, AT302_00985.
* D-Glycerate <=> 2-Hydroxy-3-oxopropanoate. D-Glycerate + NADP+ <=> 2-Hydroxy-3-oxopropanoate + NADPH + H+ (R01747, EC 1.1.1.60). Catalysed by 2-hydroxy-3-oxopropionate reductase: AT302_22730, AT302_00985.
* D-Glycerate => 2-Phospho-D-glycerate. D-Glycerate + ATP <=> 2-Phospho-D-glycerate + ADP (R08572, EC 2.7.1.165). Catalysed by glycerate 2-kinase: AT302_16375.
* Acetate => Acetyl-CoA. ATP + Acetate + CoA <=> AMP + Diphosphate + Acetyl-CoA (R00235, EC 6.2.1.1). Catalysed by acetyl-CoA synthetase: AT302_16795, AT302_17500, AT302_13210, AT302_26415.
* 4-Hydroxy-2-oxoglutarate <=> Pyruvate + Glyoxylate (R00470, EC 4.1.3.42). Catalysed by 2-dehydro-3-deoxyphosphogluconate aldolase / (4S)-4-hydroxy-2-oxoglutarate aldolase: AT302_12885.
* N-Formylderivatives => Formate. Formamide + H2O <=> Formate + Ammonia (R00524, EC 3.5.1.49). Catalysed by formamidase: AT302_20720.
* N-Formylderivatives => Formate. N-Formyl-L-glutamate + H2O <=> Formate + L-Glutamate (R00525, EC 3.5.1.68). Catalysed by N-formylglutamate deformylase: AT302_18025.
* N-Formylderivatives => Formate. 10-Formyltetrahydrofolate + H2O <=> Formate + Tetrahydrofolate (R00944, EC 3.5.1.10). Catalysed by formyltetrahydrofolate deformylase: AT302_11200.
* N-Formylderivatives => Formate. L-Formylkynurenine + H2O <=> Formate + L-Kynurenine (R01959, EC 3.5.1.9). Catalysed by arylformamidase: AT302_15050, AT302_22165; arylformamidase: AT302_14220.
* meso-Tartaric acid <=> 2-Hydroxy-3-oxosuccinate. meso-Tartaric acid + NAD+ <=> 2-Hydroxy-3-oxosuccinate + NADH + H+ (R02545, EC 1.1.1.93). Catalysed by tartrate dehydrogenase/decarboxylase / D-malate dehydrogenase: AT302_12210.
* (R,R)-Tartaric acid <=> 2-Hydroxy-3-oxosuccinate. (R,R)-Tartaric acid + NAD+ <=> 2-Hydroxy-3-oxosuccinate + NADH + H+ (R06180, EC 1.1.1.93). Catalysed by tartrate dehydrogenase/decarboxylase / D-malate dehydrogenase: AT302_12210.

## Compounds on the reference map, across all species
Oxygen; CO2; Ammonia; Pyruvate; Acetyl-CoA; L-Glutamate; 2-Oxoglutarate; Hydrogen peroxide; Acetate; Oxaloacetate; Glycine; Succinate; Glyoxylate; Formate; L-Glutamine; L-Serine; Succinyl-CoA; Propanoyl-CoA; Glycerone phosphate; Butanoyl-CoA; (S)-Malate; Citrate; Glycolate; Hydroxypyruvate; 3-Phospho-D-glycerate; Oxalate; D-Glycerate; Glycolaldehyde; Isocitrate; Oxalyl-CoA; Acetoacetyl-CoA; cis-Aconitate; meso-Tartaric acid; 2-Phospho-D-glycerate; (S)-Methylmalonyl-CoA; Formyl-CoA; Crotonoyl-CoA; Pentanoyl-CoA; (R,R)-Tartaric acid; Dihydroxyfumarate; 2-Phosphoglycolate; 4-Hydroxy-2-oxoglutarate; 2-Hydroxy-3-oxopropanoate; D-Ribulose 1,5-bisphosphate; (R)-Methylmalonyl-CoA; Ethylene glycol; Mesaconate; 3-Ethylmalate; 3-Oxalomalate; 3-Propylmalate; Formyl phosphate; 2-Hydroxy-3-oxoadipate; 2-Hydroxy-3-oxosuccinate; trans-2,3-Epoxysuccinate; (R)-3-Hydroxybutanoyl-CoA; L-threo-3-Methylaspartate; L-Malyl-CoA; L-erythro-3-Methylmalyl-CoA; 2-Methylfumaryl-CoA; N-Formylderivatives; (2S)-Ethylmalonyl-CoA; (2S)-Methylsuccinyl-CoA; (2R)-Ethylmalonyl-CoA; D-Ribulose 1-phosphate

This pathway is Glyoxylate and dicarboxylate metabolism - Pandoraea norimbergensis.
KEGG pathway pnr00630
Class: Metabolism > Carbohydrate metabolism

## Modules complete in this genome
* Glyoxylate cycle (M00012)
* Glycine cleavage system (M00621)

## Related pathways
* Glycolysis / Gluconeogenesis; Citrate cycle (TCA cycle); Pentose phosphate pathway; Ascorbate and aldarate metabolism; Fatty acid degradation; Purine metabolism; Alanine, aspartate and glutamate metabolism; Glycine, serine and threonine metabolism; Pyruvate metabolism; Vitamin B6 metabolism; Nitrogen metabolism
